Retinol metabolism in Monodelphis domestica
Subsystem of 13616 (GEMsforTrophicLevels), a genome-scale metabolic model of Monodelphis domestica. It holds 70 reactions and 84 genes.

reaction | equation | compartment | EC | gene rule | PMID
HMR_6632: NADP-Retinol Dehydrogenase | NADP+ + retinol → H+ + NADPH + retinal | endoplasmic reticulum | 1.1.1.300 | RDH8 or RDH10 or DHRS9 or RDH11 or LOC100028379 or DHRS3 | -
HMR_6647: Retinal:NAD+ Oxidoreductase | H2O + NAD+ + retinal → 2 H+ + NADH + retinoate | endoplasmic reticulum | 1.2.1.36 | ALDH1A1 or ALDH1A2 | -
HMR_6658 | H+ + NADPH + O2 + retinoate → 18-hydroxy-all-trans-retinoate + H2O + NADP+ | endoplasmic reticulum | 1.14.14.1 | ENSMODG00000000796 or ENSMODG00000000829 or LOC100023582 or CYP19A1 or CYP2D6 or CYPIIF2 or LOC100018858 or LOC100018927 or LOC100018958 or LOC100018994 or CYP1B1 or LOC100029908 or LOC100015828 or LOC100013359 or LOC100013399 or LOC100011399 or LOC100013446 or LOC100013494 or CYP2U1 or ENSMODG00000044972 or LOC100023606 or ENSMODG00000046744 or LOC100010820 | 12091498, 10823918
HMR_6660 | 9-cis-retinoate ⇌ retinoate | endoplasmic reticulum | - | - | 9647871
HMR_6662 | 13-cis-retinoate ⇌ retinoate | endoplasmic reticulum | - | - | 9647871
HMR_6674 | 13-cis-retinal + H2O + NAD+ ⇌ 2 H+ + NADH + retinoate | endoplasmic reticulum | 1.2.1.36 | ALDH1A1 or ALDH1A2 | 10559215
HMR_6701 | H+ + NADPH + O2 + retinoate → 4-hydroxy-all-trans-retinoate + H2O + NADP+ | endoplasmic reticulum | 1.14.-.- | CYP26A1 | -
HMR_6705 | 4-hydroxy-all-trans-retinoate + UDP-glucuronate → H+ + rac-4-hydroxy-4-O-(beta-D-glucuronide)-all-trans-retinoate + UDP | endoplasmic reticulum | 2.4.1.17 | LOC100025642 | -
HMR_6649 | H+ + NADPH + O2 + retinal → 4-OH-retinal + H2O + NADP+ | endoplasmic reticulum | 1.14.14.1 | LOC100029908 | 9647871
HMR_6650 | retinal → 9-cis-retinal | endoplasmic reticulum | - | RBP2 or RBP1 | 9647871
HMR_6652 | 9-cis-retinal + H2O + NAD+ ⇌ 9-cis-retinoate + 2 H+ + NADH | endoplasmic reticulum | 1.2.1.36 | ALDH1A1 or ALDH1A2 | 11007799, 11279029, 10559215
HMR_6667 | 9-cis-retinoate + UDP-glucuronate → 9-cis-retinoyl-beta-D-glucuronide + UDP | endoplasmic reticulum | 2.4.1.17 | LOC100025642 | 8295481
HMR_6654 | 9-cis-retinal + H+ + NADPH + O2 → 4-OH-9-cis-retinal + H2O + NADP+ | endoplasmic reticulum | 1.14.14.1 | LOC100029908 | 9647871
HMR_6656 | 4-OH-9-cis-retinal + H+ + NADPH + O2 → 4-oxo-9-cis-retinal + 2 H2O + NADP+ | endoplasmic reticulum | 1.14.14.1 | LOC100029908 | -
HMR_6673 | 13-cis-retinal ⇌ retinal | endoplasmic reticulum | - | - | 9647871
HMR_6633: Alcohol Dehydrogenase | NAD+ + retinol → H+ + NADH + retinal | endoplasmic reticulum | 1.1.1.1, 1.1.1.105 | ADHFE1 or SDR16C5 or LOC100015858 or LOC100015889 or ENSMODG00000025138 | -
HMR_6644 | 9-cis-retinal + H+ + NADH ⇌ 9-cis-retinol + NAD+ | cytosol | 1.1.1.105 | RBP3 or DHRS4 or SDR16C5 or RDH16 or RLBP1 | -
HMR_6653 | 9-cis-retinal + H+ + NADPH + O2 → 4-OH-9-cis-retinal + H2O + NADP+ | cytosol | 1.14.14.1 | LOC100029908 | 9647871
HMR_6655 | 4-OH-9-cis-retinal + H+ + NADPH + O2 → 4-oxo-9-cis-retinal + 2 H2O + NADP+ | cytosol | 1.14.14.1 | LOC100029908 | -
HMR_6663 | 9,13-cis-retinoate ⇌ 9-cis-retinoate | cytosol | 5.-.-.- | - | 9380738
HMR_6659 | 9-cis-retinoate ⇌ retinoate | cytosol | - | - | 9647871
HMR_6657 | H+ + NADPH + O2 + retinoate → 18-hydroxy-all-trans-retinoate + H2O + NADP+ | cytosol | 1.14.14.1 | ENSMODG00000000796 or ENSMODG00000000829 or LOC100023582 or CYP19A1 or CYP2D6 or CYPIIF2 or LOC100018858 or LOC100018927 or LOC100018958 or LOC100018994 or CYP1B1 or LOC100029908 or LOC100015828 or LOC100013359 or LOC100013399 or LOC100011399 or LOC100013446 or LOC100013494 or CYP2U1 or ENSMODG00000044972 or LOC100023606 or ENSMODG00000046744 or LOC100010820 | 12091498, 10823918
HMR_6700 | H+ + NADPH + O2 + retinoate → 4-hydroxy-all-trans-retinoate + H2O + NADP+ | cytosol | 1.14.-.- | CYP26A1 | -
HMR_6704 | 4-hydroxy-all-trans-retinoate + UDP-glucuronate → H+ + rac-4-hydroxy-4-O-(beta-D-glucuronide)-all-trans-retinoate + UDP | cytosol | 2.4.1.17 | LOC100025642 | -
HMR_8698 | 2 H+ + NADPH + retinoate ⇌ H2O + NADP+ + retinal | cytosol | - | - | -
HMR_6646 | H2O + NAD+ + retinal → 2 H+ + NADH + retinoate | cytosol | 1.2.1.36 | ALDH1A1 or ALDH1A2 | -
HMR_8703 | O2 + 2 retinoate → 2 4-oxo-13-cis-retinoate | cytosol | - | - | -
HMR_8704 | 13-cis-oxo-retinoate ⇌ 4-oxo-13-cis-retinoate | cytosol | - | - | -
HMR_8712 | ATP + CoA + retinoate → AMP + PPi + retinoyl-CoA | cytosol | - | - | -
HMR_6648 | H+ + NADPH + O2 + retinal → 4-OH-retinal + H2O + NADP+ | cytosol | 1.14.14.1 | LOC100029908 | 9647871
HMR_6651 | retinal → 11-cis-retinal | cytosol | - | RBP2 or RBP1 | -
HMR_6638 | 11-cis-retinal + H+ + NADH ⇌ 11-cis-retinol + NAD+ | cytosol | 1.1.1.105 | RBP3 or DHRS4 or SDR16C5 or RDH16 or RLBP1 | -
HMR_6639 | 11-cis-retinol + PC-LD pool → 1-lysolecithin pool + retinyl-ester | cytosol | 2.3.1.135, 2.3.1.75 | AWAT2 or AWAT1 or DGAT2 or DGAT1 or RBP2 or RBP1 or LRAT | -
HMR_6636 | H2O + retinyl-ester → H+ + retinol + fatty acid pool | cytosol | 3.1.1.1, 3.1.1.3 | LIPG or PNPLA3 or LOC100019607 or DAGLB or LIPC or LOC100027020 or ENSMODG00000009543 or ENSMODG00000009583 or CEL or PNPLA2 or ENSMODG00000015841 or LOC100020912 or PNPLA4 or ENSMODG00000023448 or CES1 or RBP4 or ENSMODG00000048451 | -
HMR_6630 | NADP+ + retinol → H+ + NADPH + retinal | cytosol | 1.1.1.300 | RDH8 or RDH10 or DHRS9 or RDH11 or LOC100028379 or DHRS3 | -
HMR_6672: HMR 6672 | 13-cis-retinal ⇌ retinal | cytosol | - | - | 9647871
HMR_6690 | APE + H+ + H2O ⇌ PE-LD pool + retinal | cytosol | - | - | -
HMR_6691 | A2PE-H2 + H2O ⇌ APE + H+ + retinal | cytosol | - | - | -
HMR_8702 | 9-cis-retinal ⇌ retinal | cytosol | - | - | -
HMR_6631 | NAD+ + retinol → H+ + NADH + retinal | cytosol | 1.1.1.1, 1.1.1.105 | ADHFE1 or SDR16C5 or LOC100015858 or LOC100015889 or ENSMODG00000025138 | -
HMR_6634 | NADPH + O2 + retinol → 4-oxoretinol + H+ + H2O + NADP+ | cytosol | 1.14.-.- | CYP26A1 | -
HMR_6635 | PC-LD pool + retinol → 1-lysolecithin pool + retinyl-ester | cytosol | 2.3.1.135, 2.3.1.75 | AWAT2 or AWAT1 or DGAT2 or DGAT1 or RBP2 or RBP1 or LRAT | -
HMR_6637 | H2O + retinyl-ester → 11-cis-retinol + H+ + fatty acid pool | cytosol | 3.1.1.64 | RPE65 | -
HMR_6671 | 11-cis-retinol + palmitoyl-CoA ⇌ 11-cis-retinyl-palmitate + CoA | cytosol | 2.3.1.75, 2.3.1.76, 2.3.1.135 | AWAT2 or AWAT1 or DGAT2 or DGAT1 or LRAT | -
HMR_8709 | 11-cis-retinal + H+ + NADPH ⇌ 11-cis-retinol + NADP+ | cytosol | 1.1.1.105 | RBP3 or DHRS4 or SDR16C5 or RDH16 or RLBP1 | -
HMR_8711 | 11-cis-retinol ⇌ retinol | cytosol | - | - | -
HMR_6640 | retinol → anhydroretinol + H2O | cytosol | 4.2.1.- | RPP14 | 9581846
HMR_6643 | retinol → 9-cis-retinol | cytosol | - | RBP2 or RBP1 | -
HMR_6645 | retinol → 13-cis-retinol | cytosol | - | RBP2 or RBP1 | -
HMR_6666 | 9-cis-retinoate + UDP-glucuronate → 9-cis-retinoyl-beta-D-glucuronide + UDP | cytosol | 2.4.1.17 | LOC100025642 | 8295481
HMR_6668 | 4-oxo-9-cis-retinoate + UDP-glucuronate ⇌ 4-oxo-9-cis-retinoyl-beta-glucuronide + UDP | cytosol | 2.4.1.17 | LOC100025642 | 8295481
HMR_6669 | 4-oxo-9-cis-retinoate + UDP-glucuronate → 4-oxo-9-cis-retinoyl-beta-glucuronide + UDP | endoplasmic reticulum | 2.4.1.17 | LOC100025642 | 8295481
HMR_6670 | 4-oxo-9-cis-retinoate + H+ + NADPH ⇌ 9-cis-4-oxo-13,14-dihydro-retinoate + NADP+ | cytosol | 1.1.1.- | HSD3B7 or LOC100030645 or DHRS2 or CTBP1 or RDH10 or ENSMODG00000007697 or WWOX or SDR16C5 or HTATIP2 or LOC100028379 or HSD17B8 or SDR42E1 or ENSMODG00000016001 or BDH2 or HSD17B11 or ENSMODG00000025138 or CBR4 or RDH14 or ENSMODG00000048274 | 12117568
HMR_6675 | 13-cis-retinal + H2O + NAD+ ⇌ 13-cis-retinoate + 2 H+ + NADH | cytosol | 1.2.1.36 | ALDH1A1 or ALDH1A2 | 10559215, 11007799
HMR_6679 | 13-cis-retinoate + UDP-glucuronate → 13-cis-retinoyl-glucuronide + UDP | cytosol | 2.4.1.17 | LOC100025642 | 10702251
HMR_8699 | 13-cis-retinal + H2O + NADP+ ⇌ 13-cis-retinoate + 2 H+ + NADPH | cytosol | - | - | -
HMR_8706 | 2 13-cis-retinoate + O2 → 2 13-cis-oxo-retinoate | cytosol | - | - | -
HMR_6676 | 13-cis-retinal + H2O + NAD+ ⇌ 13-cis-retinoate + 2 H+ + NADH | endoplasmic reticulum | 1.2.1.36 | ALDH1A1 or ALDH1A2 | 10559215, 11007799
HMR_6680 | 13-cis-retinoate + UDP-glucuronate → 13-cis-retinoyl-beta-D-glucuronide + UDP | endoplasmic reticulum | 2.4.1.17 | LOC100025642 | 10702251
HMR_6677 | 13-cis-retinal + H+ + NADPH + O2 → 4-OH-13-cis-retinal + H2O + NADP+ | cytosol | 1.14.-.- | CYP26A1 | 9647871
HMR_6678 | 13-cis-retinal + H+ + NADPH + O2 → 4-OH-13-cis-retinal + H2O + NADP+ | endoplasmic reticulum | 1.14.-.- | CYP26A1 | 9647871
HMR_6685 | 5,6-epoxy-13-cis-retinoate + UDP-glucuronate → rac-5,6-epoxy-retinoyl-beta-D-glucuronide + UDP | cytosol | 2.4.1.17 | LOC100025642 | 10702251
HMR_6686 | 5,6-epoxy-13-cis-retinoate + UDP-glucuronate → rac-5,6-epoxy-retinoyl-beta-D-glucuronide + UDP | endoplasmic reticulum | 2.4.1.17 | LOC100025642 | 10702251
HMR_6692 | A2PE-H2 + FAD ⇌ A2PE + FADH2 | cytosol | - | - | -
HMR_6693 | A2PE + H2O ⇌ H+ + N-retinylidene-N-retinylethanolamine + phosphatidate-LD-PE pool | cytosol | - | - | -
HMR_6694 | N-retinylidene-N-retinylethanolamine ⇌ iso-A2E(13-cis) | cytosol | - | - | 10852960, 11756445
HMR_6695 | N-retinylidene-N-retinylethanolamine ⇌ iso-A2E(11-cis) | cytosol | - | - | 11756445, 10852960
HMR_6697 | N-retinylidene-N-retinylethanolamine ⇌ iso-A2E(9-cis) | cytosol | - | - | 10852960, 11756445
HMR_6699 | N-retinylidene-N-retinylethanolamine ⇌ iso-A2E(9,13-di-cis) | cytosol | - | - | 11756445, 10852960
HMR_8697 | beta-carotene + O2 → 2 retinal | cytosol | 3.1.6.14 | BCO1 | -